Solute transport > channels > AMT family > ammonium transporter (AMT1)
Quercus lobata, MapMan bin assignment (PLAZA 5.0)

Identifier: 24.3.4.1
Parent bin: Solute transport > channels > AMT family

Genes assigned to this bin (6):
AMT1;1, LOC115960652, LOC115980473, LOC115989527, QL01p042217, QL03p032485
